Beta-ketoadipate pathway in Nesterenkonia sphaerica

Class: Aromatic compound metabolism. Proteins placed by automatic annotation (unreviewed entries).

Sub-pathway: 5-oxo-4,5-dihydro-2-furylacetate from catechol
Step 3 of 3: muconolactone Delta-isomerase (EC 5.3.3.4). Genes: catC (FEF27_00855, A0A5R9AMW2)
  (S)-muconolactone = (4,5-dihydro-5-oxofuran-2-yl)-acetate [RHEA:12348]
